A KEGG organism pathway
Organism: Aquabacterium sp. J223 (Prokaryotes > Bacteria > Betaproteobacteria > Aquabacterium)
Genes are placed on KEGG's reference pathway by orthology. The organism may not use every step.
Only part of this genome's gene assignments is listed here.

Genes:
- ompR (LRS07_12935): two-component system, OmpR family, phosphate regulon response regulator OmpR [K07659]
- LRS07_05520: amino acid ABC transporter ATP-binding protein [K10004; EC 7.4.2.1]

The pathway described above: Two-component system - Aquabacterium sp. J223
KEGG pathway aqj02020
Class: Environmental Information Processing > Signal transduction

Two-component signal transduction systems enable bacteria to sense, respond, and adapt to changes in their environment or in their intracellular state. Each two-component system consists of a sensor protein-histidine kinase (HK) and a response regulator (RR). In the prototypical two-component pathway, the sensor HK phosphorylates its own conserved His residue in response to a signal(s) in the environment. Subsequently, the phosphoryl group of HK is transferred onto a specific Asp residue on the RR. The activated RR can then effect changes in cellular physiology, often by regulating gene expression. Two-component pathways thus often enable cells to sense and respond to stimuli by inducing changes in transcription.
